Organism: Davidia involucrata
Source: MapMan bin assignment (PLAZA 5.0)

Receptor protein kinase (2):
Dinv10675 Dinv38759

MapMan bin: External stimuli response > pathogen > pattern-triggered immunity (PTI) network > nematode elicitor response
Identifier: 26.9.1.3
Parent bin: External stimuli response > pathogen > pattern-triggered immunity (PTI) network
Child terms with annotated genes: External stimuli response > pathogen > pattern-triggered immunity (PTI) network > nematode elicitor response > receptor protein kinase (NILR) (2)
